Pathway: Sesquiterpenoid and triterpenoid biosynthesis - Burkholderia oklahomensis EO147
KEGG pathway bok00909
Organism: Burkholderia oklahomensis EO147 (Prokaryotes > Bacteria > Betaproteobacteria > Burkholderia)
Derived from the reference map by orthology, which does not show that the pathway is active here.
Class: Metabolism > Metabolism of terpenoids and polyketides

Reactions
* trans,trans-Farnesyl diphosphate => Presqualene diphosphate. 2 trans,trans-Farnesyl diphosphate <=> Diphosphate + Presqualene diphosphate (R00702, EC 2.5.1.21). Catalysed by farnesyl-diphosphate farnesyltransferase: DM82_4236.
* Presqualene diphosphate => Squalene. Presqualene diphosphate + NADPH + H+ <=> Diphosphate + Squalene + NADP+ (R02872, EC 2.5.1.21). Catalysed by farnesyl-diphosphate farnesyltransferase: DM82_4236.
* Squalene <=> Diploptene (R07322, EC 5.4.99.17). Catalysed by squalene-hopene/tetraprenyl-beta-curcumene cyclase: shc (DM82_3978).
* Squalene => Diplopterol. Squalene + H2O <=> Diplopterol (R07323, EC 4.2.1.129). Catalysed by squalene-hopene/tetraprenyl-beta-curcumene cyclase: shc.
